EMBL GEMs endosymbiont TC1 of Trimyema compressum: Purine and Pyrimidine Biosynthesis
Organism: endosymbiont TC1 of Trimyema compressum
15 reactions and 12 genes.
The model file names no subsystems; reactions are grouped by the subsystem or pathway that their identifiers have in BiGG, VMH, KEGG or MetaCyc, so a group may be only a fragment of its pathway.

reaction | equation | compartment | EC | gene rule | PMID
ADSS: Adenylosuccinate synthase | L-Aspartate + GTP + IMP => N6-(1,2-Dicarboxyethyl)-AMP + GDP + 2 H+ + Phosphate | cytosol | 6.3.4.4 | WP_088370456.1 | -
ADSL1r: Adenylsuccinate lyase | N6-(1,2-Dicarboxyethyl)-AMP <=> AMP + Fumarate | cytosol | 4.3.2.2 | WP_088370460.1 | -
ADSL2r: Adenylosuccinate lyase | (S)-2-[5-Amino-1-(5-phospho-D-ribosyl)imidazole-4-carboxamido]succinate <=> 5-Amino-1-(5-Phospho-D-ribosyl)imidazole-4-carboxamide + Fumarate | cytosol | 4.3.2.2 | WP_088370460.1 | -
AICART: Phosphoribosylaminoimidazolecarboxamide formyltransferase | 10-Formyltetrahydrofolate + 5-Amino-1-(5-Phospho-D-ribosyl)imidazole-4-carboxamide <=> 5-Formamido-1-(5-phospho-D-ribosyl)imidazole-4-carboxamide + 5,6,7,8-Tetrahydrofolate | cytosol | 2.1.2.3 | WP_088369817.1 | -
IMPC: IMP cyclohydrolase | H2O + IMP <=> 5-Formamido-1-(5-phospho-D-ribosyl)imidazole-4-carboxamide | cytosol | 3.5.4.10 | WP_088369817.1 | -
AIRSK: Aminoimidazole riboside kinase | ATP + Aminoimidazole-riboside => ADP + 5-amino-1-(5-phospho-D-ribosyl)imidazole + H+ | cytosol | - | - | -
ASPCT: Aspartate carbamoyltransferase | L-Aspartate + Carbamoyl phosphate => N-Carbamoyl-L-aspartate + H+ + Phosphate | cytosol | 2.1.3.2 | WP_088369449.1 | -
DHORTS: Dihydroorotase | (S)-Dihydroorotate + H2O <=> N-Carbamoyl-L-aspartate + H+ | cytosol | 3.5.2.3 | WP_088369450.1 | -
CTPS2: CTP synthase (glutamine) | ATP + L-Glutamine + H2O + UTP => ADP + CTP + L-Glutamate + 2 H+ + Phosphate | cytosol | 6.3.4.2 | WP_088369053.1 | -
DHORDi: Dihydoorotic acid dehydrogenase  irreversible | (S)-Dihydroorotate + O2 => Hydrogen peroxide + Orotate | cytosol | 1.3.99.11 | WP_088369451.1 and WP_088369452.1 | -
ORPT: Orotate phosphoribosyltransferase | Orotidine 5'-phosphate + Diphosphate <=> Orotate + 5-Phospho-alpha-D-ribose 1-diphosphate | cytosol | 2.4.2.10 | WP_088369454.1 | -
GMPS2: GMP synthase | ATP + L-Glutamine + H2O + Xanthosine 5'-phosphate => AMP + L-Glutamate + GMP + 2 H+ + Diphosphate | cytosol | 6.3.5.2 | WP_088369366.1 | -
GK2: Guanylate kinase  GMPdATP | DATP + GMP <=> DADP + GDP | cytosol | 2.7.4.8 | WP_088369732.1 | -
OMPDC: Orotidine-5'-phosphate decarboxylase | H+ + Orotidine 5'-phosphate => CO2 + UMP | cytosol | 4.1.1.23 | WP_088369453.1 | -
PRASCSi: Phosphoribosylaminoimidazolesuccinocarboxamide synthase | 5-amino-1-(5-phospho-D-ribosyl)imidazole-4-carboxylate + L-Aspartate + ATP => (S)-2-[5-Amino-1-(5-phospho-D-ribosyl)imidazole-4-carboxamido]succinate + ADP + H+ + Phosphate | cytosol | 6.3.2.6 | - | -

Genes: WP_088370460.1, WP_088370456.1, WP_088369817.1, WP_088369449.1, WP_088369053.1, WP_088369451.1, WP_088369452.1, WP_088369450.1, WP_088369732.1, WP_088369366.1, WP_088369453.1, WP_088369454.1